Protein homeostasis > protein quality control > ER Quality Control (ERQC) machinery > calnexin/calreticulin chaperone system > UDP-glucose glycoprotein glucosyltransferase (UGGT)
Medicago truncatula, MapMan bin assignment (PLAZA 5.0)

Identifier: 19.1.1.1.2
Parent bin: Protein homeostasis > protein quality control > ER Quality Control (ERQC) machinery > calnexin/calreticulin chaperone system

Genes assigned to this bin (1):
- Medtr2g006960
